Pathway: Galactose metabolism - Methylocystis sp. MJC1
KEGG pathway memc00052
Organism: Methylocystis sp. MJC1 (Prokaryotes > Bacteria > Alphaproteobacteria > Methylocystis)
Derived from the reference map by orthology, which does not show that the pathway is active here.
Only part of this genome's gene assignments is listed here.
Class: Metabolism > Carbohydrate metabolism

[UDP-Gal biosynthesis, Gal => UDP-Gal (module M00554, complete in this genome)]
1) alpha-D-Galactose => alpha-D-Galactose 1-phosphate. ATP + alpha-D-Galactose <=> ADP + alpha-D-Galactose 1-phosphate (R01092, EC 2.7.1.6). Catalysed by galactokinase: galK (OGR47_03515).
2) alpha-D-Galactose 1-phosphate <=> UDP-alpha-D-galactose. UDP-glucose + alpha-D-Galactose 1-phosphate <=> D-Glucose 1-phosphate + UDP-alpha-D-galactose (R00955, EC 2.7.7.12). Catalysed by UDPglucose--hexose-1-phosphate uridylyltransferase: OGR47_03510.

[UDP-Galf biosynthesis, UDP-Glc => UDP-Galf (module M01004, complete in this genome)]
1) UDP-glucose <=> UDP-alpha-D-galactose (R00291, EC 5.1.3.2). Catalysed by UDP-glucose 4-epimerase: galE (OGR47_15800), galE (OGR47_16060).
2) UDP-alpha-D-galactose <=> UDP-alpha-D-galactofuranose (R00505, EC 5.4.99.9). Catalysed by UDP-galactopyranose mutase: glf (OGR47_14910).

[Further reactions]
- D-Tagatose 6-phosphate <=> D-Tagatose 1,6-bisphosphate. D-Tagatose 6-phosphate + ATP <=> D-Tagatose 1,6-bisphosphate + ADP (R03236, EC 2.7.1.11). Catalysed by ATP-dependent phosphofructokinase / diphosphate-dependent phosphofructokinase: OGR47_17040.
- Galactan => D-Galactose. Galactan + H2O <=> D-Galactose + Galactan (R01105, EC 3.2.1.23). Catalysed by beta-galactosidase: OGR47_01350.
- D-Glucose 1-phosphate <=> UDP-glucose. UTP + D-Glucose 1-phosphate <=> Diphosphate + UDP-glucose (R00289, EC 2.7.7.9). Catalysed by UTP--glucose-1-phosphate uridylyltransferase: galU (OGR47_16055).
- D-Glucose 1-phosphate <=> alpha-D-Glucose 6-phosphate (R00959, EC 5.4.2.2). Catalysed by phosphoglucomutase: OGR47_06025; phosphomannomutase / phosphoglucomutase: OGR47_06545.

[Modules complete in this genome]
- UDP-Gal biosynthesis, Gal => UDP-Gal (M00554)
- UDP-Galf biosynthesis, UDP-Glc => UDP-Galf (M01004)
